L-methionine biosynthesis via salvage pathway in Pantoea agglomerans

Class: Amino-acid biosynthesis. Proteins placed by automatic annotation (unreviewed entries).

Sub-pathway: S-methyl-5-thio-alpha-D-ribose 1-phosphate from S-methyl-5'-thioadenosine (hydrolase route)
Step 2 of 2: S-methyl-5-thioribose kinase (EC 2.7.1.100). Genes: mtnK (NCTC9381_04182, A0A379AJZ6)
  5-(methylsulfanyl)-D-ribose + ATP = 5-(methylsulfanyl)-alpha-D-ribose 1-phosphate + ADP + H(+) [RHEA:22312]

Sub-pathway: L-methionine from S-methyl-5-thio-alpha-D-ribose 1-phosphate
Step 1 of 6: S-methyl-5-thioribose-1-phosphate isomerase (EC 5.3.1.23). Genes: mtnA (NCTC9381_04183, A0A379AK91)
  5-(methylsulfanyl)-alpha-D-ribose 1-phosphate = 5-(methylsulfanyl)-D-ribulose 1-phosphate [RHEA:19989]
  5-deoxy-alpha-D-ribose 1-phosphate = 5-deoxy-D-ribulose 1-phosphate [RHEA:61296]
Step 2 of 6: methylthioribulose 1-phosphate dehydratase (EC 4.2.1.109). Genes: mtnB (NCTC9381_04187, A0A379ALT5)
  5-(methylsulfanyl)-D-ribulose 1-phosphate = 5-methylsulfanyl-2,3-dioxopentyl phosphate + H2O [RHEA:15549]
Step 5 of 6: acireductone dioxygenase (Fe(2+)-requiring) (EC 1.13.11.54); acireductone dioxygenase (Ni(2+)-requiring) (EC 1.13.11.53). Genes: mtnD (NCTC9381_04184, A0A379AK73)
  1,2-dihydroxy-5-(methylsulfanyl)pent-1-en-3-one + O2 = 4-methylsulfanyl-2-oxobutanoate + formate + 2 H(+) [RHEA:24504]
  1,2-dihydroxy-5-(methylsulfanyl)pent-1-en-3-one + O2 = 3-(methylsulfanyl)propanoate + CO + formate + 2 H(+) [RHEA:14161]

Not placed at a step:
Other members. Genes: mtnN_1 (NCTC9381_04277, A0A379AKH5), mtnN_2 (NCTC9381_04278, A0A379AL81)
